L-serine biosynthesis in Isoptericola sediminis

Class: Amino-acid biosynthesis. Proteins placed by automatic annotation (unreviewed entries).

Sub-pathway: L-serine from 3-phospho-D-glycerate
Step 1 of 3: phosphoglycerate dehydrogenase (EC 1.1.1.95); 2-oxoglutarate reductase (EC 1.1.1.399). Genes: serA (HLI28_11775, A0A849KAF1)
  (2R)-3-phosphoglycerate + NAD(+) = 3-phosphooxypyruvate + NADH + H(+) [RHEA:12641]
  (R)-2-hydroxyglutarate + NAD(+) = 2-oxoglutarate + NADH + H(+) [RHEA:49612]
Step 2 of 3: phosphoserine transaminase (EC 2.6.1.52). Genes: HLI28_08480 (A0A849K8Q8)
  O-phospho-L-serine + 2-oxoglutarate = 3-phosphooxypyruvate + L-glutamate [RHEA:14329]
  4-(phosphooxy)-L-threonine + 2-oxoglutarate = (R)-3-hydroxy-2-oxo-4-phosphooxybutanoate + L-glutamate [RHEA:16573]
Step 3 of 3: phosphoserine phosphatase (EC 3.1.3.3). Genes: serB (HLI28_02230, A0A849KCR3)
  O-phospho-D-serine + H2O = D-serine + phosphate [RHEA:24873]
  O-phospho-L-serine + H2O = L-serine + phosphate [RHEA:21208]
